A KEGG organism pathway
Organism: Amycolatopsis mediterranei S699 (Prokaryotes > Bacteria > Actinomycetota > Amycolatopsis)
Genes are placed on KEGG's reference pathway by orthology. The organism may not use every step.

[Reaction sequence 1 (genes listed for only part of it)]
(1) Catechol => cis,cis-Muconate. Reaction R00817. No gene is listed for this step.
(2) cis,cis-Muconate <=> (S)-5-Oxo-2,5-dihydrofuran-2-acetate (R06989, EC 5.5.1.1). Catalysed by muconate cycloisomerase: AMES_5011.
(3) (S)-5-Oxo-2,5-dihydrofuran-2-acetate <=> 2-Oxo-2,3-dihydrofuran-5-acetate. Reaction R06990. No gene is listed for this step.
(4) 2-Oxo-2,3-dihydrofuran-5-acetate => 3-Oxoadipate. 2-Oxo-2,3-dihydrofuran-5-acetate + H2O <=> 3-Oxoadipate (R02991, EC 3.1.1.24). Catalysed by 3-oxoadipate enol-lactonase: pcaD (AMES_7153), pcaD (AMES_1848), pcaD (AMES_7151).

[Further reactions]
- 2-Hydroxycyclohexane-1-carbonyl-CoA => 2-Oxocyclohexane-1-carbonyl-CoA. 2-Hydroxycyclohexane-1-carbonyl-CoA + NAD+ <=> 2-Oxocyclohexane-1-carbonyl-CoA + NADH + H+ (R05582, EC 1.1.1.-). Catalysed by 2-hydroxycyclohexanecarboxyl-CoA dehydrogenase: AMES_7035, AMES_7105, badH (AMES_3816), AMES_3773.
- Catechol => 2-Hydroxymuconate semialdehyde. Catechol + Oxygen <=> 2-Hydroxymuconate semialdehyde (R00816, EC 1.13.11.2). Catalysed by catechol 2,3-dioxygenase: AMES_7202.
- 2-Hydroxy-2,4-pentadienoate => 4-Hydroxy-2-oxopentanoate. 2-Hydroxy-2,4-pentadienoate + H2O <=> 4-Hydroxy-2-oxopentanoate (R02601, EC 4.2.1.80). Catalysed by 2-keto-4-pentenoate hydratase: AMES_8492.
- 4-Hydroxy-2-oxopentanoate => Acetaldehyde + Pyruvate. Acetaldehyde + Pyruvate <=> 4-Hydroxy-2-oxopentanoate (R00750, EC 4.1.3.39). Catalysed by 4-hydroxy 2-oxovalerate aldolase: mhpE (AMES_4170).
- Acetaldehyde <=> Acetyl-CoA. Acetaldehyde + CoA + NAD+ <=> Acetyl-CoA + NADH + H+ (R00228, EC 1.2.1.10). Catalysed by acetaldehyde dehydrogenase: mhpF (AMES_4169).
- 2-Hydroxymuconate <=> gamma-Oxalocrotonate (R03966, EC 5.3.2.6). Catalysed by 4-oxalocrotonate tautomerase: AMES_8723.
- gamma-Oxalocrotonate => 2-Hydroxy-2,4-pentadienoate. gamma-Oxalocrotonate <=> 2-Hydroxy-2,4-pentadienoate + CO2 (R02602, EC 4.1.1.77). Catalysed by 2-oxo-3-hexenedioate decarboxylase: AMES_8491.
- Benzene-1,2,4-triol => 3-Hydroxy-cis,cis-muconate. Benzene-1,2,4-triol + Oxygen <=> 3-Hydroxy-cis,cis-muconate (R04061, EC 1.13.11.37). Catalysed by hydroxyquinol 1,2-dioxygenase: catA (AMES_4795).
- 3-Oxoadipyl-CoA => Succinyl-CoA + Acetyl-CoA. Succinyl-CoA + Acetyl-CoA <=> CoA + 3-Oxoadipyl-CoA (R00829, EC 2.3.1.16). Catalysed by acetyl-CoA acyltransferase: fadA (AMES_3810), fadA (AMES_7081), fadA (AMES_2603), fadA (AMES_4558), atoB (AMES_3791), atoB (AMES_3343), atoB (AMES_2522).
- 3,4-Dihydroxybenzoate => 3-Carboxy-cis,cis-muconate. 3,4-Dihydroxybenzoate + Oxygen <=> 3-Carboxy-cis,cis-muconate (R01631, EC 1.13.11.3). Catalysed by protocatechuate 3,4-dioxygenase, alpha subunit: pcaG (AMES_1847); protocatechuate 3,4-dioxygenase, beta subunit: pcaH (AMES_1846).
- 3-Carboxy-cis,cis-muconate => 2-Carboxy-2,5-dihydro-5-oxofuran-2-acetate. 2-Carboxy-2,5-dihydro-5-oxofuran-2-acetate <=> 3-Carboxy-cis,cis-muconate (R03307, EC 5.5.1.2). Catalysed by 3-carboxy-cis,cis-muconate cycloisomerase: pcaB (AMES_0316).
- 2-Carboxy-2,5-dihydro-5-oxofuran-2-acetate <=> 2-Oxo-2,3-dihydrofuran-5-acetate. 2-Carboxy-2,5-dihydro-5-oxofuran-2-acetate <=> 2-Oxo-2,3-dihydrofuran-5-acetate + CO2 (R03470, EC 4.1.1.44). Catalysed by 4-carboxymuconolactone decarboxylase: AMES_5120, AMES_6031, pcaC (AMES_3673), pcaC (AMES_7163), pcaC (AMES_8527), pcaC (AMES_1849), pcaC (AMES_7036).
- 4-Hydroxybenzoate <=> 3,4-Dihydroxybenzoate. 4-Hydroxybenzoate + Oxygen + NADPH + H+ <=> 3,4-Dihydroxybenzoate + NADP+ + H2O (R01298, EC 1.14.13.2). Catalysed by p-hydroxybenzoate 3-monooxygenase: pobA (AMES_0392), pobA (AMES_7466), pobA (AMES_1283).
- Benzoyl-CoA => 2,3-Epoxy-2,3-dihydrobenzoyl-CoA. Benzoyl-CoA + NADPH + H+ + Oxygen <=> 2,3-Epoxy-2,3-dihydrobenzoyl-CoA + NADP+ + H2O (R09555, EC 1.14.13.208). Catalysed by benzoyl-CoA 2,3-epoxidase subunit B: AMES_8479.
- 2,3-Epoxy-2,3-dihydrobenzoyl-CoA => 3,4-Didehydroadipyl-CoA semialdehyde. 2,3-Epoxy-2,3-dihydrobenzoyl-CoA + 2 H2O <=> 3,4-Didehydroadipyl-CoA semialdehyde + Formate (R09556, EC 4.1.2.44). Catalysed by benzoyl-CoA-dihydrodiol lyase: paaG (AMES_8480).
- 3-Hydroxypimeloyl-CoA => 3-Oxopimeloyl-CoA. 3-Hydroxypimeloyl-CoA + NAD+ <=> 3-Oxopimeloyl-CoA + NADH + H+ (R05305, EC 1.1.1.35). Catalysed by 3-hydroxyacyl-CoA dehydrogenase / enoyl-CoA hydratase / 3-hydroxybutyryl-CoA epimerase: fadB (AMES_7775).
- 3-Oxopimeloyl-CoA => Glutaryl-CoA. 3-Oxopimeloyl-CoA + CoA <=> Glutaryl-CoA + Acetyl-CoA (R05586, EC 2.3.1.16). Catalysed by acetyl-CoA acyltransferase: fadA, atoB.
- Glutaryl-CoA => Crotonoyl-CoA. Glutaryl-CoA + Electron-transferring flavoprotein <=> Crotonoyl-CoA + Reduced electron-transferring flavoprotein + CO2 (R02488, EC 1.3.8.6). Catalysed by glutaryl-CoA dehydrogenase: gcdH (AMES_6279), gcdH (AMES_6375), gcdH (AMES_2241).
- Crotonoyl-CoA => (S)-3-Hydroxybutanoyl-CoA. (S)-3-Hydroxybutanoyl-CoA <=> Crotonoyl-CoA + H2O (R03026, EC 4.2.1.17). Catalysed by enoyl-CoA hydratase: paaG (AMES_0540), paaG (AMES_1603); 3-hydroxyacyl-CoA dehydrogenase / enoyl-CoA hydratase / 3-hydroxybutyryl-CoA epimerase: fadB.
- (S)-3-Hydroxybutanoyl-CoA => Acetoacetyl-CoA. (S)-3-Hydroxybutanoyl-CoA + NADP+ <=> Acetoacetyl-CoA + NADPH + H+ (R01976, EC 1.1.1.157). Catalysed by 3-hydroxybutyryl-CoA dehydrogenase: paaH (AMES_4012), paaH (AMES_4706), paaH (AMES_7628), paaH (AMES_8802), paaH (AMES_8889), paaH (AMES_7170).
- Acetoacetyl-CoA => Acetyl-CoA. 2 Acetyl-CoA <=> CoA + Acetoacetyl-CoA (R00238, EC 2.3.1.16, 2.3.1.9). Catalysed by acetyl-CoA C-acetyltransferase: atoB, atoB (AMES_9097), atoB (AMES_7986), atoB (AMES_6848), atoB (AMES_7776), atoB (AMES_1568), atoB (AMES_2527); acetyl-CoA acyltransferase: fadA, atoB.
- 3-Sulfocatechol => 2-Hydroxymuconate. 3-Sulfocatechol + Oxygen + H2O <=> 2-Hydroxymuconate + Sulfite (R07795, EC 1.13.11.2). Catalysed by catechol 2,3-dioxygenase: AMES_7202.

The pathway described above: Benzoate degradation - Amycolatopsis mediterranei S699
KEGG pathway amm00362
Class: Metabolism > Xenobiotics biodegradation and metabolism
